A KEGG organism pathway
Organism: Aureimonas sp. SA4125 (Prokaryotes > Bacteria > Alphaproteobacteria > Aureimonas)
Genes are placed on KEGG's reference pathway by orthology. The organism may not use every step.

Genes
* mutS (Sa4125_46010): DNA mismatch repair protein MutS [K03555]
* mutL (Sa4125_03740): DNA mismatch repair protein MutL [K03572]
* Sa4125_30940: DNA helicase [K03657; EC 5.6.2.4]
* xseA (Sa4125_03120): exodeoxyribonuclease 7 large subunit [K03601; EC 3.1.11.6]
* xseB (Sa4125_06220): exodeoxyribonuclease 7 small subunit [K03602; EC 3.1.11.6]
* Sa4125_25760: single-stranded-DNA-specific exonuclease RecJ [K07462; EC 3.1.-.-]
* Sa4125_22360: single-stranded DNA-binding protein [K03111]
* dnaE1 (Sa4125_20090): DNA-directed DNA polymerase [K02337; EC 2.7.7.7]
* Sa4125_00020: DNA polymerase III subunit beta [K02338; EC 2.7.7.7]
* Sa4125_25490: DNA polymerase III subunit beta [K02338; EC 2.7.7.7]
* dnaX (Sa4125_02170): DNA polymerase III subunit gamma/tau [K02343; EC 2.7.7.7]
* holA (Sa4125_43840): DNA polymerase III subunit delta [K02340; EC 2.7.7.7]
* Sa4125_21680: DNA polymerase III subunit delta' [K02341; EC 2.7.7.7]
* Sa4125_44000: DNA polymerase III subunit epsilon [K02342; EC 2.7.7.7]
* Sa4125_48250: DNA polymerase III subunit epsilon [K02342; EC 2.7.7.7]
* Sa4125_15930: DNA polymerase III subunit chi [K02339; EC 2.7.7.7]
* ligA (Sa4125_31180): DNA ligase [K01972; EC 6.5.1.2]

Name of this pathway: Mismatch repair - Aureimonas sp. SA4125
KEGG pathway auz03430
Class: Genetic Information Processing > Replication and repair

DNA mismatch repair (MMR) is a highly conserved biological pathway that plays a key role in maintaining genomic stability. MMR corrects DNA mismatches generated during DNA replication, thereby preventing mutations from becoming permanent in dividing cells. MMR also suppresses homologous recombination and was recently shown to play a role in DNA damage signaling. Defects in MMR are associated with genome-wide instability, predisposition to certain types of cancer including HNPCC, resistance to certain chemotherapeutic agents, and abnormalities in meiosis and sterility in mammalian systems. The Escherichia coli MMR pathway has been extensively studied and is well characterized. In E. coli, the mismatch-activated MutS-MutL-ATP complex licenses MutH to incise the nearest unmethylated GATC sequence. UvrD and an exonuclease generate a gap. This gap is filled by pol III and DNA ligase. The GATC sites are then methylated by Dam. Several human MMR proteins have been identified based on their homology to E. coli MMR proteins. These include human homologs of MutS and MutL. Although E. coli MutS and MutL proteins are homodimers, human MutS and MutL homologs are heterodimers. The role of hemimethylated dGATC sites as a signal for strand discrimination is not conserved from E. coli to human. Human MMR is presumed to be nick-directed in vivo, and is thought to discriminate daughter and template strands using a strand-specific nick.
